Organism: Schrenkiella parvula
Source: MapMan bin assignment (PLAZA 5.0)

Genes assigned to this bin (2):
- Sp1g36870
- SpUN0137_0010

MapMan bin: DNA damage response > DNA repair polymerase activities > DNA polymerase kappa (POLK)
Identifier: 14.2.3
Parent bin: DNA damage response > DNA repair polymerase activities
